MapMan bin: Chromatin organisation > nucleosome remodeling > SWI/SNF chromatin remodeling complexes > BAF-type modules
Species: Lotus japonicus
Database: MapMan bin assignment (MapMan store resource 543)
Identifier: 12.4.1.2
Parent bin: Chromatin organisation > nucleosome remodeling > SWI/SNF chromatin remodeling complexes
Child terms with annotated genes: Chromatin organisation > nucleosome remodeling > SWI/SNF chromatin remodeling complexes > BAF-type modules > component AN3/GIF (2); Chromatin organisation > nucleosome remodeling > SWI/SNF chromatin remodeling complexes > BAF-type modules > component BRD (3); Chromatin organisation > nucleosome remodeling > SWI/SNF chromatin remodeling complexes > BAF-type modules > component BCL7B (2); Chromatin organisation > nucleosome remodeling > SWI/SNF chromatin remodeling complexes > BAF-type modules > component BRIP (2)

Chromatin organisation > nucleosome remodeling > SWI/SNF chromatin remodeling complexes > BAF-type modules > component AN3/GIF (2):
- lotjagi1g1v0783300
- lotjagi5g1v0210700

Chromatin organisation > nucleosome remodeling > SWI/SNF chromatin remodeling complexes > BAF-type modules > component BRD (3):
- lotjagi6g1v0158100
- lotjagi1g1v0027400
- lotjagi1g1v0566700

Chromatin organisation > nucleosome remodeling > SWI/SNF chromatin remodeling complexes > BAF-type modules > component BCL7B (2):
lotjagi6g1v0154100, lotjagi6g1v0287900

Chromatin organisation > nucleosome remodeling > SWI/SNF chromatin remodeling complexes > BAF-type modules > component BRIP (2):
- lotjagi1g1v0720400
- lotjagi5g1v0260900
